S-adenosyl-L-methionine biosynthesis in Anopheles quadriannulatus

Class: Amino-acid biosynthesis. Proteins placed by automatic annotation (unreviewed entries).

Sub-pathway: S-adenosyl-L-methionine from L-methionine
Step 1 of 1: methionine adenosyltransferase (EC 2.5.1.6). Genes: AQUA009728 (A0A182XIP4)
  L-methionine + ATP + H2O = S-adenosyl-L-methionine + phosphate + diphosphate [RHEA:21080]
